Organism: Sphaerisporangium krabiense. Proteins placed by automatic annotation (unreviewed entries).

Sub-pathway: sn-glycerol 3-phosphate from glycerol
Step 1 of 1: glycerol kinase (EC 2.7.1.30). Genes: glpK (BJ981_003792, A0A7W8Z6P0)
  glycerol + ATP = sn-glycerol 3-phosphate + ADP + H(+) [RHEA:21644]

Pathway: glycerol degradation via glycerol kinase pathway (polyol metabolism) in Sphaerisporangium krabiense.
